Organism: Zea mays NC350
Source: MaizeGDB_E2P2_NC350 E2P2 pathway table (computationally predicted pathway/genome database)

Reactions in order:
1. a triacyl-sn-glycerol + H2O => a 1,2-diacyl-sn-glycerol + a fatty acid + H+ (EC 3.1.1.34, 3.1.1.3)
   no enzyme is linked to this step in the database
2. a 1,2-diacyl-sn-glycerol + H2O => a 2-acylglycerol + a fatty acid + H+ (EC 3.1.1.116, 3.1.1.79, 3.1.1.34)
   no enzyme is linked to this step in the database
3. a 2-acylglycerol + H2O => glycerol + a fatty acid + H+ (EC 3.1.1.23, 3.1.1.79)
   enzyme: acylglycerol lipase, encoded by Zm00036ab018120, Zm00036ab028260, Zm00036ab057260, Zm00036ab112530, Zm00036ab123390, Zm00036ab135650, Zm00036ab159130, Zm00036ab162580, Zm00036ab221510, Zm00036ab321740, Zm00036ab335420, Zm00036ab337480, Zm00036ab338070, Zm00036ab366900, Zm00036ab396390, Zm00036ab405780

Genes (16): Zm00036ab018120, Zm00036ab028260, Zm00036ab057260, Zm00036ab112530, Zm00036ab123390, Zm00036ab135650, Zm00036ab159130, Zm00036ab162580, Zm00036ab221510, Zm00036ab321740, Zm00036ab335420, Zm00036ab337480, Zm00036ab338070, Zm00036ab366900, Zm00036ab396390, Zm00036ab405780

This is the pathway triacylglycerol degradation

Identifier: LIPAS-PWY
Synonyms: triacylglyceride degradation; triacylglycerol hydrolysis; lipolysis
Pathway class: Fatty Acid and Lipid Degradation
Linked pathways: a 1-monoglyceride -> monoacylglycerol metabolism; a triglyceride -> diacylglycerol and triacylglycerol biosynthesis
Evidence in the reference record: computational

Summary (from the reference record of this pathway):
Triacylglycerol (TAG) degradation is critical to many plants for which lipids rather than carbohydrates are the major seed storage reserves. The breakdown of the seed storage lipid provides carbon skeletons and energy that can drive postgerminative plant growth before the plant root system and photosynthetic capacity are fully established. TAG degradation occurs in the seed oil body where TAG is deposited and stored. The liberated free fatty acids are transported to glyoxysomes where they are converted to acetyl-CoAs via the beta oxidation pathway (fatty acid β-oxidation II (peroxisome)). The acetyl-CoAs are eventually converted to carbohydrates via glyoxylate cycle (superpathway of glyoxylate cycle and fatty acid degradation). It is generally thought that the hydrolytic attack of TAG primarily occurs at the sn-1 or sn-3 positions but not the sn-2 position. Sn-2 monoacylglycerols are naturally racemized to sn-1 monoacylglycerols to be completely hydrolyzed by monoacylglycerol lipases (pg255 in). Despite the importance of the pathway for plants, there is still not much known about the plant enzymes and genes of the pathway, especially di- and mono-acylglycerol lipases. To date, only an Arabidopsis triacylglycerol lipase has been biochemically and genetically proven to play a role in the breakdown of seed storage TAG during seed germination.
